# Vesicle trafficking > endocytic trafficking > ESCRT-mediated sorting > ESCRT-II complex

Organism: Tarenaya hassleriana
Source: MapMan bin assignment (PLAZA 5.0)

Vesicle trafficking > endocytic trafficking > ESCRT-mediated sorting > ESCRT-II complex > component VPS22 (1):
THA.LOC104817661

Vesicle trafficking > endocytic trafficking > ESCRT-mediated sorting > ESCRT-II complex > component VPS25 (2):
- THA.LOC104798450
- THA.LOC104806177

Vesicle trafficking > endocytic trafficking > ESCRT-mediated sorting > ESCRT-II complex > component VPS36 (1):
THA.LOC104816483

Identifier: 22.4.1.2
Parent bin: Vesicle trafficking > endocytic trafficking > ESCRT-mediated sorting
Child terms with annotated genes: Vesicle trafficking > endocytic trafficking > ESCRT-mediated sorting > ESCRT-II complex > component VPS22 (1); Vesicle trafficking > endocytic trafficking > ESCRT-mediated sorting > ESCRT-II complex > component VPS25 (2); Vesicle trafficking > endocytic trafficking > ESCRT-mediated sorting > ESCRT-II complex > component VPS36 (1)
